MapMan bin: Protein modification > targeting peptide maturation > endomembrane system > gamma secretase complex > component NCT
Species: Spirodela polyrhiza
Database: MapMan bin assignment (MapMan store resource 545)
Identifier: 18.11.1.5.2
Parent bin: Protein modification > targeting peptide maturation > endomembrane system > gamma secretase complex

Genes assigned to this bin (1):
- spipo15g0037200
